Cell cycle organisation > organelle division > mitochondrion and peroxisome division > DRP3-recruiting factor (FIS1)
Vanilla planifolia, MapMan bin assignment (PLAZA 5.0)

Identifier: 13.6.2.2
Parent bin: Cell cycle organisation > organelle division > mitochondrion and peroxisome division

Genes assigned to this bin (1):
- HPP92_012102
